2-deoxy-D-ribose 1-phosphate degradation in Physeter macrocephalus

Class: Carbohydrate degradation. Proteins placed by automatic annotation (unreviewed entries).

Sub-pathway: D-glyceraldehyde 3-phosphate and acetaldehyde from 2-deoxy-alpha-D-ribose 1-phosphate
Step 2 of 2: deoxyribose-phosphate aldolase (EC 4.1.2.4). Genes: DERA (A0A2Y9T829)
  2-deoxy-D-ribose 5-phosphate = D-glyceraldehyde 3-phosphate + acetaldehyde [RHEA:12821]
